Pathway: Ascorbate and aldarate metabolism - Ligilactobacillus salivarius CECT 5713
KEGG pathway lsi00053
Organism: Ligilactobacillus salivarius CECT 5713 (Prokaryotes > Bacteria > Bacilli > Ligilactobacillus)
Genes are placed on KEGG's reference pathway by orthology. The organism may not use every step.
Class: Metabolism > Carbohydrate metabolism

UDP-GlcA/GalA biosynthesis, UDP-Glc => UDP-GlcA => UDP-GalA (module M00999, complete in this genome):
Step 1: UDP-glucose => UDP-glucuronate. UDP-glucose + H2O + 2 NAD+ <=> UDP-glucuronate + 2 NADH + 2 H+ (R00286, EC 1.1.1.22). Catalysed by UDPglucose 6-dehydrogenase: ugd (HN6_00803).
Step 2: UDP-glucuronate <=> UDP-D-galacturonate (R01385, EC 5.1.3.6). Catalysed by UDP-glucuronate 4-epimerase: HN6_00804.

Compounds on the reference map, across all species:
Pyruvate; 2-Oxoglutarate; UDP-glucose; Ascorbate; GDP-mannose; myo-Inositol; UDP-glucuronate; D-Glucuronate; D-Arabinose; D-Xylulose 5-phosphate; L-Arabinose; D-Galacturonate; 2,5-Dioxopentanoate; L-Arabinonate; D-Tagaturonate; UDP-D-galacturonate; 3-Dehydro-L-gulonate; D-Arabinono-1,4-lactone; 5-Dehydro-4-deoxy-D-glucarate; 2-Dehydro-3-deoxy-L-arabinonate; L-Gulonate; D-Glucarate; D-Arabinonate; D-Galactarate; L-Gulono-1,4-lactone; Monodehydroascorbate; L-Ribulose 5-phosphate; L-Arabinono-1,4-lactone; L-Galactono-1,4-lactone; 2-Hydroxy-3-oxopropanoate; Threonate; L-Galactose; GDP-L-galactose; D-Glucuronolactone; beta-D-Glucuronoside; 3-Dehydro-L-threonate; L-xylo-Hexulonolactone; L-Xylulose 5-phosphate; 2-Dehydro-3-deoxy-D-xylonate; 2-Dehydro-3-deoxy-D-glucarate; 1-Phospho-alpha-D-galacturonate; (4R,5S)-4,5,6-Trihydroxy-2,3-dioxohexanoate; D-Glucuronate 1-phosphate; L-Xylonate; L-Lyxonate; Dehydroascorbate; Dehydro-D-arabinono-1,4-lactone; 3-Dehydro-L-gulonate 6-phosphate; L-Gulose; L-Gulose 1-phosphate; GDP-L-gulose; beta-L-Galactose 1-phosphate; L-Galactonate; L-Ascorbate 6-phosphate; D-Galactaro-1,5-lactone; D-Galactaro-1,4-lactone; L-Galactono-1,5-lactone

Modules complete in this genome:
* UDP-GlcA/GalA biosynthesis, UDP-Glc => UDP-GlcA => UDP-GalA (M00999)

Related pathways:
* Citrate cycle (TCA cycle); Pentose and glucuronate interconversions; Fructose and mannose metabolism; Amino sugar and nucleotide sugar metabolism; Glyoxylate and dicarboxylate metabolism
